# Chromatin organisation > nucleosome remodeling > ISWI chromatin remodeling complexes

Organism: Zoysia japonica ssp. nagirizaki
Source: MapMan bin assignment (PLAZA 5.0)

Chromatin organisation > nucleosome remodeling > ISWI chromatin remodeling complexes > shared ATPase component (CHR11/CHR17) (1):
- Zjn_sc00005.1.g00430.1.am.mkhc

Chromatin organisation > nucleosome remodeling > ISWI chromatin remodeling complexes > ISWI-CDM complex (2):
Zjn_sc00001.1.g01620.1.sm.mkhc, Zjn_sc00028.1.g02610.1.sm.mkhc

Chromatin organisation > nucleosome remodeling > ISWI chromatin remodeling complexes > ISWI-CRA complex (8):
Zjn_sc00052.1.g01110.1.am.mkhc, Zjn_sc00012.1.g01630.1.sm.mkhc, Zjn_sc00078.1.g01380.1.am.mkhc, Zjn_sc00132.1.g01080.1.sm.mk, Zjn_sc00015.1.g06410.1.sm.mkhc, Zjn_sc00030.1.g01870.1.sm.mkhc, Zjn_sc00029.1.g01660.1.sm.mkhc, Zjn_sc00018.1.g04790.1.sm.mk

Chromatin organisation > nucleosome remodeling > ISWI chromatin remodeling complexes > ISWI-CDD complex (7):
- Zjn_sc00005.1.g04190.1.sm.mkhc
- Zjn_sc00014.1.g07580.1.sm.mkhc
- Zjn_sc00017.1.g03120.1.cf-es.mkhc
- Zjn_sc00020.1.g00920.1.am.mkhc
- Zjn_sc00030.1.g01700.1.am.mkhc
- Zjn_sc00051.1.g00600.1.am.mkhc
- Zjn_sc00086.1.g00240.1.am.mkhc

Identifier: 12.4.2
Parent bin: Chromatin organisation > nucleosome remodeling
Child terms with annotated genes: Chromatin organisation > nucleosome remodeling > ISWI chromatin remodeling complexes > shared ATPase component (CHR11/CHR17) (1); Chromatin organisation > nucleosome remodeling > ISWI chromatin remodeling complexes > ISWI-CDM complex (2); Chromatin organisation > nucleosome remodeling > ISWI chromatin remodeling complexes > ISWI-CRA complex (8); Chromatin organisation > nucleosome remodeling > ISWI chromatin remodeling complexes > ISWI-CDD complex (7)
